EMBL GEMs Cytophaga aurantiaca DSM 3654: Fatty Acid Metabolism
Organism: Cytophaga aurantiaca DSM 3654
5 reactions.
The model file names no subsystems; reactions are grouped by the subsystem or pathway that their identifiers have in BiGG, VMH, KEGG or MetaCyc, so a group may be only a fragment of its pathway.

1. FAO10
   ATP + 9 CoA + 7 FAD + 8 H2O + 8 NAD+ + Octadecenoate (n-C18:1) → 9 Acetyl-CoA + AMP + 7 FADH2 + 8 H+ + 8 NADH + Diphosphate  (cytosol)

2. FAO11
   ATP + 8 CoA + 6 FAD + 7 H2O + Hexadecenoate (n-C16:1) + 7 NAD+ → 8 Acetyl-CoA + AMP + 6 FADH2 + 7 H+ + 7 NADH + Diphosphate  (cytosol)

3. PLIPA1E160, EC 3.1.1.32
   H2O + Phosphatidylethanolamine (dihexadecanoyl, n-C16:0) → 2-Acyl-sn-glycero-3-phosphoethanolamine (n-C16:0) + H+ + Hexadecanoate (n-C16:0)  (cytosol)

4. PLIPA1E180, EC 3.1.1.32
   H2O + Phosphatidylethanolamine (dioctadecanoyl, n-C18:0) → 2-Acyl-sn-glycero-3-phosphoethanolamine (n-C18:0) + H+ + Octadecanoate (n-C18:0)  (cytosol)

5. Fatty acid oxidation (octadecanoate)
   ATP + 9 CoA + 8 FAD + 8 H2O + 8 NAD+ + Octadecanoate (n-C18:0) → 9 Acetyl-CoA + AMP + 8 FADH2 + 8 H+ + 8 NADH + Diphosphate  (cytosol)